MapMan bin: Chromatin organisation > chromatin structure > structure modulation
Species: Carica papaya
Database: MapMan bin assignment (PLAZA 5.0)
Identifier: 12.1.4
Parent bin: Chromatin organisation > chromatin structure
Child terms with annotated genes: Chromatin organisation > chromatin structure > structure modulation > regulatory factor (DEK) (2)

Chromatin organisation > chromatin structure > structure modulation > regulatory factor (DEK) (2):
Cpa.g.sc989.2, Cpa.g.sc12.152
